Organism: Chlamydomonas reinhardtii
Source: MapMan bin assignment (MapMan 3, JGI v5.5)

Lipases (35):
- CHLRE_01g002400v5 (uncharacterized protein)
- CHLRE_01g004550v5 (uncharacterized protein)
- CHLRE_01g005200v5 (uncharacterized protein)
- CHLRE_01g018350v5 (uncharacterized protein)
- CHLRE_01g028250v5 (uncharacterized protein)
- CHLRE_01g038900v5 (uncharacterized protein)
- CHLRE_03g144524v5 (uncharacterized protein)
- CHLRE_03g174900v5 (uncharacterized protein)
- CHLRE_03g174950v5 (uncharacterized protein)
- CHLRE_03g193500v5 (uncharacterized protein)
- CHLRE_05g234801v5 (uncharacterized protein)
- CHLRE_05g248200v5 (uncharacterized protein)
- CHLRE_06g275150v5 (uncharacterized protein)
- CHLRE_07g316526v5 (uncharacterized protein)
- CHLRE_07g322900v5 (uncharacterized protein)
- CHLRE_07g325150v5 (uncharacterized protein)
- CHLRE_07g348550v5 (uncharacterized protein)
- CHLRE_07g350000v5 (uncharacterized protein)
- CHLRE_09g390541v5 (uncharacterized protein)
- CHLRE_09g390615v5 (uncharacterized protein)
- CHLRE_09g391838v5 (uncharacterized protein)
- CHLRE_09g391986v5 (uncharacterized protein)
- CHLRE_10g463600v5 (uncharacterized protein)
- CHLRE_11g474950v5 (uncharacterized protein)
- CHLRE_11g480250v5 (uncharacterized protein)
- CHLRE_12g498750v5 (uncharacterized protein)
- CHLRE_12g504350v5 (uncharacterized protein)
- CHLRE_12g541352v5 (uncharacterized protein)
- CHLRE_13g579500v5 (uncharacterized protein)
- CHLRE_14g611552v5 (uncharacterized protein)
- CHLRE_14g622800v5 (uncharacterized protein)
- CHLRE_16g688700v5 (uncharacterized protein)
- CHLRE_17g698600v5 (uncharacterized protein)
- CHLRE_17g718600v5 (uncharacterized protein)
- CHLRE_17g735600v5 (uncharacterized protein)

Lysophospholipases (17):
CHLRE_01g047050v5, CHLRE_02g073350v5, CHLRE_02g095000v5, CHLRE_02g115750v5, CHLRE_03g164300v5, CHLRE_03g164350v5, CHLRE_03g183650v5, CHLRE_03g202650v5, CHLRE_03g203600v5, CHLRE_09g389912v5, CHLRE_10g464900v5, CHLRE_11g467764v5, CHLRE_16g683850v5, CHLRE_16g683900v5, CHLRE_17g699850v5, CHLRE_17g704150v5, CHLRE_17g712150v5

Beta-oxidation (7):
CHLRE_04g213761v5, CHLRE_05g232002v5, CHLRE_11g467350v5, CHLRE_16g675850v5, CHLRE_16g687350v5, CHLRE_16g689050v5, CHLRE_16g695050v5

MapMan bin: lipid metabolism > lipid degradation
Identifier: 11.9
Parent bin: lipid metabolism
Child terms with annotated genes: lipid metabolism > lipid degradation > lipases (35); lipid metabolism > lipid degradation > lysophospholipases (17); lipid metabolism > lipid degradation > beta-oxidation (7)
